Organism: Shewanella algae. Proteins placed by automatic annotation (unreviewed entries).

Sub-pathway: 2-hydroxy-3-oxobutyl phosphate from D-ribulose 5-phosphate
Step 1 of 1: 3,4-dihydroxy-2-butanone-4-phosphate synthase (EC 4.1.99.12). Genes: ribBA (NCTC10738_00179, A0A1S2AVH9), ribB (NCTC10738_01464, A0A379ZBW0)
  D-ribulose 5-phosphate = (2S)-2-hydroxy-3-oxobutyl phosphate + formate + H(+) [RHEA:18457]

Sub-pathway: 5-amino-6-(D-ribitylamino)uracil from GTP
Step 1 of 4: GTP cyclohydrolase II (EC 3.5.4.25). Genes: ribA (NCTC10738_03435, A0A2T3H3Y7)
  GTP + 4 H2O = 2,5-diamino-6-hydroxy-4-(5-phosphoribosylamino)-pyrimidine + formate + 2 phosphate + 3 H(+) [RHEA:23704]
Step 2 of 4: diaminohydroxyphosphoribosylaminopyrimidine deaminase (EC 3.5.4.26); 5-amino-6-(5-phosphoribosylamino)uracil reductase (EC 1.1.1.193). Genes: ribD (NCTC10738_00181, A0A379YK04)
  2,5-diamino-6-hydroxy-4-(5-phosphoribosylamino)-pyrimidine + H2O + H(+) = 5-amino-6-(5-phospho-D-ribosylamino)uracil + NH4(+) [RHEA:21868]
  5-amino-6-(5-phospho-D-ribitylamino)uracil + NADP(+) = 5-amino-6-(5-phospho-D-ribosylamino)uracil + NADPH + H(+) [RHEA:17845]

Sub-pathway: riboflavin from 2-hydroxy-3-oxobutyl phosphate and 5-amino-6-(D-ribitylamino)uracil
Step 1 of 2: 6,7-dimethyl-8-ribityllumazine synthase (EC 2.5.1.78). Genes: ribH (NCTC10738_00178, A0A1S2TMB2)
  (2S)-2-hydroxy-3-oxobutyl phosphate + 5-amino-6-(D-ribitylamino)uracil = 6,7-dimethyl-8-(1-D-ribityl)lumazine + phosphate + 2 H2O + H(+) [RHEA:26152]

Pathway: riboflavin biosynthesis (cofactor biosynthesis) in Shewanella algae.
